A KEGG organism pathway
Organism: Emydura macquarii macquarii (eastern short-necked turtle) (Eukaryotes > Animals > Reptiles > Testudines)
The steps and any description are KEGG's general ones. This genome's genes are matched to them by orthology.
Only part of this genome's gene assignments is listed here.

Reaction sequence 1 (genes listed for only part of it):
1. L-Glutamate => 4-Aminobutanoate. L-Glutamate <=> 4-Aminobutanoate + CO2 (R00261, EC 4.1.1.15). Catalysed by glutamate decarboxylase: GAD1 (137153661), GAD2 (137162497), 137166294.
2. 4-Aminobutanoate <=> Succinate semialdehyde. Reaction R01648 or R10178.
3. Succinate semialdehyde => Succinate. Succinate semialdehyde + NAD+ + H2O <=> Succinate + NADH + H+ (R00713, EC 1.2.1.24). Catalysed by succinate-semialdehyde dehydrogenase: ALDH5A1 (137146335).

Further reactions:
L-Glutamate <=> Ammonia + 2-Oxoglutarate. L-Glutamate + NAD+ + H2O <=> 2-Oxoglutarate + Ammonia + NADH + H+ (R00243, EC 1.4.1.3). Catalysed by glutamate dehydrogenase (NAD(P)+): 137144399, GLUD1 (137156002).
L-Glutamate <=> Ammonia + 2-Oxoglutarate. L-Glutamate + NADP+ + H2O <=> 2-Oxoglutarate + Ammonia + NADPH + H+ (R00248, EC 1.4.1.3). Catalysed by glutamate dehydrogenase (NAD(P)+): 137144399, GLUD1.
L-Glutamate => L-Glutamine. ATP + L-Glutamate + Ammonia <=> ADP + Orthophosphate + L-Glutamine (R00253, EC 6.3.1.2). Catalysed by glutamine synthetase: GLUL (137144745), 137148945.
L-Glutamine => Ammonia + L-Glutamate. L-Glutamine + H2O <=> L-Glutamate + Ammonia (R00256, EC 3.5.1.2, 6.3.5.5). Catalysed by glutaminase: GLS (137153542); carbamoyl-phosphate synthase / aspartate carbamoyltransferase / dihydroorotase: CAD (137154732).
L-Glutamine => Carbamoyl phosphate. 2 ATP + L-Glutamine + HCO3- + H2O <=> 2 ADP + Orthophosphate + L-Glutamate + Carbamoyl phosphate (R00575, EC 6.3.5.5). Catalysed by carbamoyl-phosphate synthase / aspartate carbamoyltransferase / dihydroorotase: CAD.
2-Oxoglutaramate => 2-Oxoglutarate. 2-Oxoglutaramate + H2O <=> 2-Oxoglutarate + Ammonia (R00269, EC 3.5.1.3). Catalysed by omega-amidase: NIT2 (137151758).
L-Glutamine => D-Glucosamine 6-phosphate. L-Glutamine + D-Fructose 6-phosphate <=> L-Glutamate + D-Glucosamine 6-phosphate (R00768, EC 2.6.1.16). Catalysed by glutamine---fructose-6-phosphate transaminase (isomerizing): GFPT1 (137151568), GFPT2 (137165360).
L-Glutamine => 5-Phosphoribosylamine. 5-Phosphoribosylamine + Diphosphate + L-Glutamate <=> L-Glutamine + 5-Phospho-alpha-D-ribose 1-diphosphate + H2O (R01072, EC 2.4.2.14). Catalysed by amidophosphoribosyltransferase: PPAT (137141641).
L-Alanine => Pyruvate. L-Alanine + Glyoxylate <=> Pyruvate + Glycine (R00369, EC 2.6.1.44). Catalysed by alanine-glyoxylate transaminase / (R)-3-amino-2-methylpropionate-pyruvate transaminase: AGXT2 (137151195); alanine-glyoxylate transaminase / serine-glyoxylate transaminase / serine-pyruvate transaminase: AGXT (137147165).
2-Oxosuccinamate => Oxaloacetate. 2-Oxosuccinamate + H2O <=> Oxaloacetate + Ammonia (R00348, EC 3.5.1.3). Catalysed by omega-amidase: NIT2.
L-Aspartate <=> Oxaloacetate. L-Aspartate + 2-Oxoglutarate <=> Oxaloacetate + L-Glutamate (R00355, EC 2.6.1.1). Catalysed by aspartate aminotransferase, mitochondrial: GOT2 (137152327).
L-Aspartate => Oxaloacetate. L-Aspartate + H2O + Oxygen <=> Oxaloacetate + Ammonia + Hydrogen peroxide (R00357, EC 1.4.3.2). Catalysed by L-amino-acid oxidase: 137146376.
D-Aspartate => Oxaloacetate. D-Aspartate + H2O + Oxygen <=> Oxaloacetate + Ammonia + Hydrogen peroxide (R00359, EC 1.4.3.1). Catalysed by D-aspartate oxidase: DDO (137152196).
L-Asparagine => L-Aspartate. L-Asparagine + H2O <=> L-Aspartate + Ammonia (R00485, EC 3.5.1.1). Catalysed by L-asparaginase / beta-aspartyl-peptidase: ASRGL1 (137143053), 137164615.
L-Aspartate => N-Acetyl-L-aspartate. Acetyl-CoA + L-Aspartate <=> CoA + N-Acetyl-L-aspartate (R00487, EC 2.3.1.17). Catalysed by aspartate N-acetyltransferase: ASPNAT (137166045).
L-Aspartate <=> L-Asparagine. ATP + L-Aspartate + L-Glutamine + H2O <=> AMP + Diphosphate + L-Asparagine + L-Glutamate (R00578, EC 6.3.5.4). Catalysed by asparagine synthase (glutamine-hydrolysing): ASNS (137162390).
L-Aspartate => N6-(1,2-Dicarboxyethyl)-AMP. GTP + IMP + L-Aspartate <=> GDP + Orthophosphate + N6-(1,2-Dicarboxyethyl)-AMP (R01135, EC 6.3.4.4). Catalysed by adenylosuccinate synthase: ADSS1 (137157599), ADSS2 (137157831).
N6-(1,2-Dicarboxyethyl)-AMP => Fumarate. N6-(1,2-Dicarboxyethyl)-AMP <=> Fumarate + AMP (R01083, EC 4.3.2.2). Catalysed by adenylosuccinate lyase: ADSL (137160745).
L-Aspartate => N-Carbamoyl-L-aspartate. Carbamoyl phosphate + L-Aspartate <=> Orthophosphate + N-Carbamoyl-L-aspartate (R01397, EC 2.1.3.2). Catalysed by carbamoyl-phosphate synthase / aspartate carbamoyltransferase / dihydroorotase: CAD.
L-Aspartate => N-(L-Arginino)succinate. ATP + L-Citrulline + L-Aspartate <=> AMP + Diphosphate + N-(L-Arginino)succinate (R01954, EC 6.3.4.5). Catalysed by argininosuccinate synthase: ASS1 (137148850).
N-(L-Arginino)succinate => Fumarate. N-(L-Arginino)succinate <=> Fumarate + L-Arginine (R01086, EC 4.3.2.1). Catalysed by argininosuccinate lyase: ASL (137146579).
N-Acetylaspartylglutamate => N-Acetyl-L-aspartate. N-Acetylaspartylglutamate + H2O <=> N-Acetyl-L-aspartate + L-Glutamate (R10687, EC 3.4.17.21). Catalysed by glutamate carboxypeptidase II (folate hydrolase 1): 137166655.
N-Acetylaspartylglutamylglutamate => N-Acetylaspartylglutamate. N-Acetylaspartylglutamylglutamate + H2O <=> N-Acetylaspartylglutamate + L-Glutamate (R10688, EC 3.4.17.21). Catalysed by glutamate carboxypeptidase II (folate hydrolase 1): 137166655.

The pathway described above: Alanine, aspartate and glutamate metabolism - Emydura macquarii macquarii (eastern short-necked turtle)
KEGG pathway emq00250
Class: Metabolism > Amino acid metabolism
